AGORA2 Megasphaera massiliensis NP3: Pyruvate metabolism
Organism: Megasphaera massiliensis NP3
15 reactions and 24 genes.
Reactions are grouped by the subsystem they have in other AGORA2 strains.

1. aldehyde dehydrogenase (aminoacetaldehyde, nad[c]), EC 1.2.1.3
   Aminoacetaldehyde + H2O + NAD+ <-> Glycine + 2 H+ + NADH  (cytoplasm)
   Genes: TX77_RS01225 or TX77_RS08125

2. Acetyl-CoA:carbon-dioxide ligase (ADP-forming), EC 6.4.1.2
   Acetyl-CoA + Carboxybiotin-carboxyl-carrier protein -> Holocarboxylase (biotin covalent bound to Lys residue of apoC) + Malonyl-CoA  (cytoplasm)
   Genes: TX77_RS08060 and TX77_RS08060

3. acetate kinase, EC 2.7.2.1
   Acetate + ATP <-> Acetyl phosphate + ADP  (cytoplasm)
   Genes: TX77_RS04365

4. phosphotransacetylase, EC 2.3.1.8
   Acetyl-CoA + phosphate <-> Acetyl phosphate + CoA  (cytoplasm)
   Genes: TX77_RS00800 or TX77_RS10810

5. alcohol dehydrogenase (glycerol), EC 1.1.1.1
   D-Glyceraldehyde + H+ + NADH <-> Glycerol + NAD+  (cytoplasm)
   Genes: TX77_RS08195 or TX77_RS11965 or TX77_RS11700 or TX77_RS10290

6. alcohol dehydrogenase (butanol), EC 1.1.1.-
   butanol + NAD+ <-> Butanal + H+ + NADH  (cytoplasm)
   Genes: unknown gene and (TX77_RS10070 or TX77_RS03985 or TX77_RS04885)

7. Dihydroxyacetone phosphotransferase, EC 2.7.1.121
   glycerone + Phosphoenolpyruvate -> Dihydroxyacetone phosphate + Pyruvate  (cytoplasm)
   Genes: TX77_RS02745 or TX77_RS02745 or TX77_RS02750 or TX77_RS02755

8. Pyruvate-flavodoxin oxidoreductase (EC 1.2.7.-), EC 1.2.7.1
   Acetyl-CoA + CO2 + Reduced ferredoxin <-> CoA + Oxidized ferredoxin + H+ + Pyruvate  (cytoplasm)
   Genes: TX77_RS08885 or TX77_RS12405 or TX77_RS04385

9. Lactaldehyde Dehydrogenase, EC 1.2.1.22
   H2O + (S)-lactaldehyde + NAD+ -> 2 H+ + L-lactate + NADH  (cytoplasm)
   Genes: TX77_RS07925

10. L-Lactate dehydrogenase, irreversible
   2 Ferricytochrome c + L-lactate -> 2 Ferrocytochrome C + 2 H+ + Pyruvate  (cytoplasm)
   Genes: TX77_RS03845

11. L-Lactate dehydrogenase (ubiquinone), EC 1.1.2.3
   L-lactate + Ubiquinone-8 -> Pyruvate + Ubiquinol-8  (cytoplasm)
   Genes: TX77_RS03845

12. L-Lactate dehydrogenase (menaquinone), EC 1.1.2.3
   L-lactate + Menaquinone 8 -> Menaquinol 8 + Pyruvate  (cytoplasm)
   Genes: TX77_RS03845

13. Malic Enzyme (NADP), EC 1.1.1.40
   L-malate + NADP+ -> CO2 + NADPH + Pyruvate  (cytoplasm)
   Genes: TX77_RS01220

14. Hydroxyacylglutathione Hydrolase, EC 3.1.2.6
   H2O + (R)-S-lactoylglutathionate(1-) -> Reduced glutathione + H+ + D-lactate  (cytoplasm)
   Genes: TX77_RS04410

15. Lactoylglutathione Lyase, EC 4.4.1.5
   Reduced glutathione + methylglyoxal -> (R)-S-lactoylglutathionate(1-)  (cytoplasm)
   Genes: TX77_RS08575

Genes: TX77_RS01225, TX77_RS08125, TX77_RS08060, TX77_RS04365, TX77_RS08195, TX77_RS11965, TX77_RS11700, TX77_RS10290, TX77_RS10070, TX77_RS03985, TX77_RS04885, TX77_RS02745, TX77_RS02750, TX77_RS02755, TX77_RS04410, TX77_RS07925, TX77_RS08575, TX77_RS03845, TX77_RS01220, TX77_RS08885, TX77_RS12405, TX77_RS04385, TX77_RS00800, TX77_RS10810